Cardiac muscle contraction - Haliaeetus leucocephalus (bald eagle)
KEGG pathway hle04260
Organism: Haliaeetus leucocephalus (bald eagle) (Eukaryotes > Animals > Birds > Accipitriformes)
The steps and any description are KEGG's general ones. This genome's genes are matched to them by orthology.
Only part of this genome's gene assignments is listed here.
Class: Organismal Systems > Circulatory system

Contraction of the heart is a complex process initiated by the electrical excitation of cardiac myocytes (excitation-contraction coupling, ECC). In cardiac myocytes, Ca2+ influx induced by activation of voltage-dependent L-type Ca channels (DHP receptors) upon membrane depolarization triggers the release of Ca2+ via Ca2+ release channels (ryanodine receptors) of sarcoplasmic reticulum (SR) through a Ca2+ -induced Ca release (CICR) mechanism. Ca2+ ions released via the CICR mechanism diffuse through the cytosolic space to contractile proteins to bind to troponinC resulting in the release of inhibition induced by troponinI. The Ca2+ binding to troponinC thereby triggers the sliding of thin and thick filaments, that is, the activation of a crossbridge and subsequent cardiac force development and/or cell shortening. Recovery occurs as Ca2+ is pumped out of the cell by the Na+/Ca2+ exchanger (NCX) or is returned to the sarcoplasmic reticulum (SR) by sarco(endo)plasmic Ca2+ -ATPase (SERCA) pumps on the non-junctional region of the SR.

Interactions and regulation (reference wiring, genes placed by orthology):
- The complex of TRDN + ASPH + RYR2 binds CASQ2.
- Calcium cation binds TNNC1.
- TNNC1 binds TNNT2.
- TNNT2 binds TPM1 group (TPM1, TPM2, TPM3, TPM4).
- TPM1 group binds ACTC1/104829436 [ACTC1].
- ACTC1/104829436 [ACTC1] binds MYL2 group (MYL2, MYL3, MYL4, 104835262 [MYH6_7]).
- Calcium cation dissociates from TNNC1.
- TNNT2 binds TNNC1.
- ACTC1/104829436 [ACTC1] dissociates from MYL2 group.

Genes:
- 104842602: ubiquinol-cytochrome c reductase iron-sulfur subunit [K00411; EC 7.1.1.8]
- 104831322: ubiquinol-cytochrome c reductase cytochrome c1 subunit [K00413]
- 104834600: ubiquinol-cytochrome c reductase core subunit 1 [K00414]
- 104833500: ubiquinol-cytochrome c reductase core subunit 2 [K00415]
- 104841046: ubiquinol-cytochrome c reductase subunit 6 [K00416]
- 104837743: ubiquinol-cytochrome c reductase subunit 7 [K00417]
- 104838836: ubiquinol-cytochrome c reductase subunit 8 [K00418]
- 104829216: ubiquinol-cytochrome c reductase subunit 9 [K00419]
- 104831189: ubiquinol-cytochrome c reductase subunit 10 [K00420]
- ASPH (104841323): aspartate beta-hydroxylase [K00476; EC 1.14.11.16]
- FXYD2 (104836482): sodium/potassium-transporting ATPase subunit gamma (FXYD domain-containing ion transport regulator 2) [K01538]
- 104831341: sodium/potassium-transporting ATPase subunit alpha [K01539; EC 7.2.2.13]
- ATP1A1 (104831705): sodium/potassium-transporting ATPase subunit alpha [K01539; EC 7.2.2.13]
- ATP1B1 (104831848): sodium/potassium-transporting ATPase subunit beta [K01540]
- ATP1B3 (104832249): sodium/potassium-transporting ATPase subunit beta [K01540]
- ATP1B4 (104832670): sodium/potassium-transporting ATPase subunit beta [K01540]
- ATP1B2 (104834081): sodium/potassium-transporting ATPase subunit beta [K01540]
- 104839358: cytochrome c oxidase subunit 4 [K02263]
- 104834387: cytochrome c oxidase subunit 5a [K02264]
- 104836196: cytochrome c oxidase subunit 6a [K02266]
- 104837728: cytochrome c oxidase subunit 6c [K02268]
- 104832708: cytochrome c oxidase subunit 7b [K02271]
- 104838353: cytochrome c oxidase subunit 7c [K02272]
- CACNA1C (104830930): voltage-dependent calcium channel L type alpha-1C [K04850]
- CACNA1D (104834968): voltage-dependent calcium channel L type alpha-1D [K04851]
- 104836181: voltage-dependent calcium channel L type alpha-1F [K04853]
- CACNA1S (104842414): voltage-dependent calcium channel L type alpha-1S [K04857]
- CACNA2D1 (104840178): voltage-dependent calcium channel alpha-2/delta-1 [K04858]
- CACNA2D2 (104828112): voltage-dependent calcium channel alpha-2/delta-2 [K04859]
- CACNA2D3 (104834941): voltage-dependent calcium channel alpha-2/delta-3 [K04860]
- CACNA2D4 (104831024): voltage-dependent calcium channel alpha-2/delta-4 [K04861]
- CACNB1 (104843007): voltage-dependent calcium channel beta-1 [K04862]
- CACNB2 (104838623): voltage-dependent calcium channel beta-2 [K04863]
- CACNB4 (104829054): voltage-dependent calcium channel beta-4 [K04865]
- CACNG1 (104838717): voltage-dependent calcium channel gamma-1 [K04866]
- CACNG2 (104842800): voltage-dependent calcium channel gamma-2 [K04867]
- CACNG3 (104833660): voltage-dependent calcium channel gamma-3 [K04868]
- CACNG4 (104838716): voltage-dependent calcium channel gamma-4 [K04869]
- CACNG5 (104838715): voltage-dependent calcium channel gamma-5 [K04870]
- RYR2 (104828936): ryanodine receptor 2 [K04962]
- SLC9A1 (104837199): solute carrier family 9 (sodium/hydrogen exchanger), member 1 [K05742]
- SLC8A1 (104828649): sodium/calcium exchanger 1 isoform X1 [K05849]
- SLC8A2 (104831499): LOW QUALITY PROTEIN: sodium/calcium exchanger 2 [K05849]
- SLC8A3 (104835907): sodium/calcium exchanger 3 isoform X1 [K05849]
- ATP2A3 (104835499): P-type Ca2+ transporter type 2A [K05853; EC 7.2.2.10]
- ATP2A2 (104840901): P-type Ca2+ transporter type 2A [K05853; EC 7.2.2.10]
- TNNC1 (104828127): troponin C, slow skeletal and cardiac muscles [K05865]
- TPM3 (104829660): tropomyosin 3 [K09290]
- MYL2 (104840869): myosin regulatory light chain 2 [K10351]
- TPM1 (104834427): tropomyosin 1 [K10373]
- TPM2 (104829609): tropomyosin 2 [K10374]
- TPM4 (104828513): tropomyosin 4 [K10375]
- SLC9A6 (104834882): solute carrier family 9 (sodium/hydrogen exchanger), member 6/7 [K12041]
- SLC9A7 (104839882): solute carrier family 9 (sodium/hydrogen exchanger), member 6/7 [K12041]
- TNNT2 (104842299): troponin T, cardiac muscle [K12045]
- 104829436: actin, alpha cardiac muscle [K12314]
- ACTC1 (104835950): actin, alpha cardiac muscle [K12314]
- MYL3 (104828260): myosin light chain 3 [K12749]
- MYL4 (104827987): myosin light chain 4 [K12750]
- 104835262: myosin heavy chain 6/7 [K17751]
- CASQ2 (104831702): calsequestrin 2 [K23445]
- TRDN (104843110): triadin [K23449]
